Organism: Palleronia sediminis. Proteins placed by automatic annotation (unreviewed entries).

Sub-pathway: 1-deoxy-D-xylulose 5-phosphate from D-glyceraldehyde 3-phosphate and pyruvate
Step 1 of 1: 1-deoxy-D-xylulose-5-phosphate synthase (EC 2.2.1.7). Genes: dxs (E2L08_05505, A0A4R6AEK7)
  D-glyceraldehyde 3-phosphate + pyruvate + H(+) = 1-deoxy-D-xylulose 5-phosphate + CO2 [RHEA:12605]

Pathway: 1-deoxy-D-xylulose 5-phosphate biosynthesis (metabolic intermediate biosynthesis) in Palleronia sediminis.
